L-histidine biosynthesis in Segatella oris C735

Class: Amino-acid biosynthesis. Proteins placed by automatic annotation (unreviewed entries).

Sub-pathway: L-histidine from 5-phospho-alpha-D-ribose 1-diphosphate
Step 7 of 9: histidinol-phosphate transaminase (EC 2.6.1.9). Genes: hisC (HMPREF0665_00113, D7NAU4)
  L-histidinol phosphate + 2-oxoglutarate = 3-(imidazol-4-yl)-2-oxopropyl phosphate + L-glutamate [RHEA:23744]
